Guanine degradation in Botrytis galanthina

Class: Purine metabolism. Proteins placed by automatic annotation (unreviewed entries).

Sub-pathway: xanthine from guanine
Step 1 of 1: guanine deaminase (EC 3.5.4.3). Genes: BGAL_0095g00270 (A0A4S8R4A4)
  guanine + H2O + H(+) = xanthine + NH4(+) [RHEA:14665]
